Pathway: Flagellar assembly - Polaribacter reichenbachii
KEGG pathway prn02040
Organism: Polaribacter reichenbachii (Prokaryotes > Bacteria > Bacteroidota > Polaribacter)
Genes are placed on KEGG's reference pathway by orthology. The organism may not use every step.
Only part of this genome's gene assignments is listed here.
Class: Cellular Processes > Cell motility

Genes:
BW723_02560: RNA polymerase sigma-54 factor [K03092]
